Organism: Solanum melongena
Source: PlantRegMap
Method: promoter scan with the factor's binding motif, no further support

Genes with the motif in their promoter (195):
Sme2.5_05402.1_g00003.1, Sme2.5_01323.1_g00010.1, Sme2.5_05394.1_g00004.1, Sme2.5_06086.1_g00003.1, Sme2.5_02710.1_g00001.1, Sme2.5_00651.1_g00003.1, Sme2.5_20964.1_g00001.1, Sme2.5_08708.1_g00003.1, Sme2.5_01670.1_g00005.1, Sme2.5_00113.1_g00003.1, Sme2.5_07348.1_g00001.1, Sme2.5_16375.1_g00001.1, Sme2.5_00438.1_g00014.1, Sme2.5_03037.1_g00001.1, Sme2.5_19942.1_g00002.1, Sme2.5_04936.1_g00001.1, Sme2.5_11401.1_g00004.1, Sme2.5_00239.1_g00009.1, Sme2.5_16200.1_g00001.1, Sme2.5_11414.1_g00002.1, Sme2.5_07359.1_g00005.1, Sme2.5_01784.1_g00001.1, Sme2.5_01493.1_g00006.1, Sme2.5_15175.1_g00001.1, Sme2.5_00836.1_g00002.1,
Sme2.5_11771.1_g00002.1, Sme2.5_15673.1_g00003.1, Sme2.5_14155.1_g00002.1, Sme2.5_00919.1_g00009.1, Sme2.5_12578.1_g00001.1, Sme2.5_01919.1_g00001.1, Sme2.5_04583.1_g00010.1, Sme2.5_21216.1_g00001.1, Sme2.5_07803.1_g00003.1, Sme2.5_25677.1_g00001.1, Sme2.5_06915.1_g00002.1, Sme2.5_03923.1_g00004.1, Sme2.5_02004.1_g00008.1, Sme2.5_12233.1_g00003.1, Sme2.5_02234.1_g00003.1, Sme2.5_08381.1_g00003.1, Sme2.5_00105.1_g00005.1, Sme2.5_02700.1_g00008.1, Sme2.5_08798.1_g00001.1, Sme2.5_02294.1_g00002.1, Sme2.5_23088.1_g00001.1, Sme2.5_07100.1_g00007.1, Sme2.5_15614.1_g00001.1, Sme2.5_12322.1_g00001.1, Sme2.5_14623.1_g00001.1,
Sme2.5_00448.1_g00016.1, Sme2.5_03915.1_g00006.1, Sme2.5_01039.1_g00008.1, Sme2.5_10166.1_g00002.1, Sme2.5_02123.1_g00002.1, Sme2.5_05240.1_g00006.1, Sme2.5_00052.1_g00015.1, Sme2.5_04541.1_g00001.1, Sme2.5_07132.1_g00001.1, Sme2.5_02710.1_g00002.1, Sme2.5_06182.1_g00005.1, Sme2.5_03933.1_g00008.1, Sme2.5_00340.1_g00010.1, Sme2.5_00479.1_g00002.1, Sme2.5_23136.1_g00001.1, Sme2.5_01242.1_g00008.1, Sme2.5_00522.1_g00016.1, Sme2.5_02575.1_g00002.1, Sme2.5_05139.1_g00002.1, Sme2.5_03289.1_g00006.1, Sme2.5_11133.1_g00001.1, Sme2.5_10881.1_g00002.1, Sme2.5_00115.1_g00004.1, Sme2.5_02973.1_g00002.1, Sme2.5_00105.1_g00006.1,
Sme2.5_10174.1_g00001.1, Sme2.5_04041.1_g00001.1, Sme2.5_03281.1_g00009.1, Sme2.5_02960.1_g00012.1, Sme2.5_17869.1_g00001.1, Sme2.5_03549.1_g00004.1, Sme2.5_04541.1_g00003.1, Sme2.5_00101.1_g00006.1, Sme2.5_00823.1_g00008.1, Sme2.5_10887.1_g00002.1, Sme2.5_01098.1_g00015.1, Sme2.5_07089.1_g00003.1, Sme2.5_00654.1_g00006.1, Sme2.5_00788.1_g00003.1, Sme2.5_19049.1_g00002.1, Sme2.5_15643.1_g00001.1, Sme2.5_05835.1_g00004.1, Sme2.5_04510.1_g00003.1, Sme2.5_04337.1_g00002.1, Sme2.5_00008.1_g00004.1, Sme2.5_08140.1_g00005.1, Sme2.5_03176.1_g00001.1, Sme2.5_02573.1_g00004.1, Sme2.5_08231.1_g00005.1, Sme2.5_00046.1_g00020.1,
Sme2.5_00293.1_g00010.1, Sme2.5_02108.1_g00002.1, Sme2.5_02719.1_g00006.1, Sme2.5_01027.1_g00006.1, Sme2.5_10369.1_g00002.1, Sme2.5_04251.1_g00010.1, Sme2.5_00018.1_g00015.1, Sme2.5_17760.1_g00001.1, Sme2.5_10985.1_g00003.1, Sme2.5_01771.1_g00002.1, Sme2.5_00029.1_g00035.1, Sme2.5_04974.1_g00002.1, Sme2.5_11879.1_g00001.1, Sme2.5_01342.1_g00005.1, Sme2.5_05551.1_g00004.1, Sme2.5_01511.1_g00006.1, Sme2.5_05145.1_g00006.1, Sme2.5_05267.1_g00004.1, Sme2.5_01313.1_g00005.1, Sme2.5_00650.1_g00007.1, Sme2.5_04228.1_g00003.1, Sme2.5_01378.1_g00007.1, Sme2.5_16406.1_g00001.1, Sme2.5_10690.1_g00003.1, Sme2.5_01371.1_g00003.1,
Sme2.5_00032.1_g00003.1, Sme2.5_00481.1_g00010.1, Sme2.5_18367.1_g00001.1, Sme2.5_01975.1_g00003.1, Sme2.5_00132.1_g00010.1, Sme2.5_01895.1_g00011.1, Sme2.5_04770.1_g00005.1, Sme2.5_14072.1_g00002.1, Sme2.5_01062.1_g00011.1, Sme2.5_02381.1_g00006.1, Sme2.5_00537.1_g00007.1, Sme2.5_02641.1_g00006.1, Sme2.5_03599.1_g00001.1, Sme2.5_08498.1_g00005.1, Sme2.5_00048.1_g00015.1, Sme2.5_04437.1_g00004.1, Sme2.5_04506.1_g00003.1, Sme2.5_06473.1_g00002.1, Sme2.5_01201.1_g00007.1, Sme2.5_13874.1_g00005.1, Sme2.5_10400.1_g00003.1, Sme2.5_02269.1_g00002.1, Sme2.5_03549.1_g00003.1, Sme2.5_02015.1_g00005.1, Sme2.5_19406.1_g00001.1,
Sme2.5_11414.1_g00003.1, Sme2.5_03824.1_g00003.1, Sme2.5_13401.1_g00002.1, Sme2.5_11189.1_g00004.1, Sme2.5_00654.1_g00007.1, Sme2.5_01561.1_g00004.1, Sme2.5_00499.1_g00018.1, Sme2.5_05713.1_g00004.1, Sme2.5_16270.1_g00001.1, Sme2.5_00565.1_g00007.1, Sme2.5_05523.1_g00002.1, Sme2.5_01728.1_g00002.1, Sme2.5_10483.1_g00004.1, Sme2.5_11771.1_g00001.1, Sme2.5_04072.1_g00002.1, Sme2.5_03341.1_g00001.1, Sme2.5_03997.1_g00005.1, Sme2.5_01463.1_g00006.1, Sme2.5_06289.1_g00005.1, Sme2.5_00729.1_g00002.1, Sme2.5_03046.1_g00009.1, Sme2.5_04513.1_g00001.1, Sme2.5_00192.1_g00014.1, Sme2.5_07382.1_g00002.1, Sme2.5_04827.1_g00003.1,
Sme2.5_00496.1_g00011.1, Sme2.5_00213.1_g00019.1, Sme2.5_04772.1_g00001.1, Sme2.5_11609.1_g00002.1, Sme2.5_06796.1_g00001.1, Sme2.5_03452.1_g00004.1, Sme2.5_23734.1_g00001.1, Sme2.5_12128.1_g00001.1, Sme2.5_21031.1_g00001.1, Sme2.5_06182.1_g00004.1, Sme2.5_04294.1_g00003.1, Sme2.5_04471.1_g00003.1, Sme2.5_21921.1_g00001.1, Sme2.5_00239.1_g00018.1, Sme2.5_07793.1_g00002.1, Sme2.5_00256.1_g00008.1, Sme2.5_04666.1_g00004.1, Sme2.5_11079.1_g00001.1, Sme2.5_00192.1_g00013.1, Sme2.5_06060.1_g00004.1

Regulon: Sme2.5_24183.1_g00002.1 targets
